Fatty acid biosynthesis in Sphingobacterium phlebotomi

Class: Lipid metabolism. Proteins placed by automatic annotation (unreviewed entries).

Member: enoyl-[acyl-carrier-protein] reductase (NADH) (EC 1.3.1.9); trans-2-enoyl-CoA reductase (NAD(+)) (EC 1.3.1.44). Genes: fabV (FXV77_15235, A0A5D4H7L9)
  a 2,3-saturated acyl-[ACP] + NAD(+) = a (2E)-enoyl-[ACP] + NADH + H(+) [RHEA:10240]
  a 2,3-saturated acyl-CoA + NAD(+) = a (2E)-enoyl-CoA + NADH + H(+) [RHEA:18177]
Member: beta-ketoacyl-[acyl-carrier-protein] synthase III (EC 2.3.1.180). Genes: fabH (FXV77_17540, A0A5D4GZL8), fabH (FXV77_11160, A0A5D4H6S8), fabH (FXV77_03620, A0A5D4HFZ9)
  malonyl-[ACP] + acetyl-CoA + H(+) = 3-oxobutanoyl-[ACP] + CO2 + CoA [RHEA:12080]
Member: 3-oxoacyl-[acyl-carrier-protein] reductase (EC 1.1.1.100). Genes: fabG (FXV77_13650, A0A5D4H309)
  a (3R)-hydroxyacyl-[ACP] + NADP(+) = a 3-oxoacyl-[ACP] + NADPH + H(+) [RHEA:17397]
Member: beta-ketoacyl-[acyl-carrier-protein] synthase I (EC 2.3.1.41); beta-ketoacyl-[acyl-carrier-protein] synthase II (EC 2.3.1.179). Genes: fabF (FXV77_13865, A0A5D4H4R5)
  a fatty acyl-[ACP] + malonyl-[ACP] + H(+) = a 3-oxoacyl-[ACP] + holo-[ACP] + CO2 [RHEA:22836]
  (9Z)-hexadecenoyl-[ACP] + malonyl-[ACP] + H(+) = 3-oxo-(11Z)-octadecenoyl-[ACP] + holo-[ACP] + CO2 [RHEA:55040]
Other members. Genes: acpP (FXV77_13860, A0A5D4H2Z7), accB (FXV77_11165, A0A5D4H5E8), acpP (FXV77_00285, A0A5D4HCT8)
